Pathway: Pantothenate and CoA biosynthesis - Methanochimaera problematica
KEGG pathway mefw00770
Organism: Methanochimaera problematica (Prokaryotes > Archaea > Methanobacteriota > Methanochimaera)
Derived from the reference map by orthology, which does not show that the pathway is active here.
Only part of this genome's gene assignments is listed here.
Class: Metabolism > Metabolism of cofactors and vitamins

[Coenzyme A biosynthesis, archaea, 2-oxoisovalerate => 4-phosphopantoate => CoA (module M00914, partly present)]
(1) 3-Methyl-2-oxobutanoic acid => 2-Dehydropantoate. Reaction R01226.
(2) 2-Dehydropantoate <=> (R)-Pantoate. (R)-Pantoate + NADP+ <=> 2-Dehydropantoate + NADPH + H+ (R02472, EC 1.1.1.169). Catalysed by 2-dehydropantoate 2-reductase: F1737_02815, F1737_04875.
(3) (R)-Pantoate => (R)-4-Phosphopantoate. ATP + (R)-Pantoate <=> ADP + (R)-4-Phosphopantoate (R09378, EC 2.7.1.169). Catalysed by pantoate kinase: F1737_06130.
(4) (R)-4-Phosphopantoate => D-4'-Phosphopantothenate. ATP + (R)-4-Phosphopantoate + beta-Alanine <=> AMP + Diphosphate + D-4'-Phosphopantothenate (R09379, EC 6.3.2.36). Catalysed by 4-phosphopantoate---beta-alanine ligase: F1737_06125.
(5) D-4'-Phosphopantothenate => (R)-4'-Phosphopantothenoyl-L-cysteine. CTP + D-4'-Phosphopantothenate + L-Cysteine <=> CMP + Diphosphate + (R)-4'-Phosphopantothenoyl-L-cysteine (R04231, EC 6.3.2.5). Catalysed by phosphopantothenoylcysteine decarboxylase / phosphopantothenate---cysteine ligase: coaBC (F1737_06135).
(6) (R)-4'-Phosphopantothenoyl-L-cysteine => Pantetheine 4'-phosphate. (R)-4'-Phosphopantothenoyl-L-cysteine <=> Pantetheine 4'-phosphate + CO2 (R03269, EC 4.1.1.36). Catalysed by phosphopantothenoylcysteine decarboxylase / phosphopantothenate---cysteine ligase: coaBC.
(7) Pantetheine 4'-phosphate <=> Dephospho-CoA. ATP + Pantetheine 4'-phosphate <=> Diphosphate + Dephospho-CoA (R03035, EC 2.7.7.3). Catalysed by pantetheine-phosphate adenylyltransferase: F1737_06720.
(8) Dephospho-CoA => CoA. GTP + Dephospho-CoA <=> GDP + CoA (R12608, EC 2.7.1.237). Catalysed by GTP-dependent dephospho-CoA kinase: F1737_10535.

[Further reactions]
* L-Valine <=> 3-Methyl-2-oxobutanoic acid. L-Valine + 2-Oxoglutarate <=> 3-Methyl-2-oxobutanoic acid + L-Glutamate (R01214, EC 2.6.1.42). Catalysed by branched-chain amino acid aminotransferase: ilvE (F1737_06040).
* L-Aspartate => beta-Alanine. L-Aspartate <=> beta-Alanine + CO2 (R00489, EC 4.1.1.11). Catalysed by tyrosine decarboxylase / aspartate 1-decarboxylase: mfnA (F1737_09315).
* Pyruvate => (S)-2-Acetolactate. (S)-2-Acetolactate + CO2 <=> 2 Pyruvate (R00226, EC 2.2.1.6). Catalysed by acetolactate synthase I/II/III large subunit: F1737_03675, ilvB (F1737_09980); acetolactate synthase I/III small subunit: ilvN (F1737_09985).
* (S)-2-Acetolactate => (R)-2,3-Dihydroxy-3-methylbutanoate. (R)-2,3-Dihydroxy-3-methylbutanoate + NADP+ <=> (S)-2-Acetolactate + NADPH + H+ (R04439, EC 1.1.1.86). Catalysed by ketol-acid reductoisomerase: F1737_08275, ilvC (F1737_09965).
* (R)-2,3-Dihydroxy-3-methylbutanoate => 3-Methyl-2-oxobutanoic acid. (R)-2,3-Dihydroxy-3-methylbutanoate <=> 3-Methyl-2-oxobutanoic acid + H2O (R04441, EC 4.2.1.9). Catalysed by dihydroxy-acid dehydratase: ilvD (F1737_10050).

[Modules complete in this genome]
* Valine/isoleucine biosynthesis, pyruvate => valine / 2-oxobutanoate => isoleucine (M00019)
